Organism: Metallosphaera yellowstonensis MK1. Proteins placed by automatic annotation (unreviewed entries).

Sub-pathway: S-methyl-5-thio-alpha-D-ribose 1-phosphate from S-methyl-5'-thioadenosine (phosphorylase route)
Step 1 of 1: S-methyl-5'-thioadenosine phosphorylase (EC 2.4.2.28). Genes: mtnP (MetMK1DRAFT_00012070, H2C383)
  S-methyl-5'-thioadenosine + phosphate = 5-(methylsulfanyl)-alpha-D-ribose 1-phosphate + adenine [RHEA:11852]

Pathway: L-methionine biosynthesis via salvage pathway (amino-acid biosynthesis) in Metallosphaera yellowstonensis MK1.
